# [Clostridium] scindens NTI82

Carbohydrate-active enzymes of this genome, by CAZy family (locus or protein name [GenBank protein]).
Taxonomy ID: 29347
Lineage: cellular organisms; Bacteria; Bacillati; Bacillota; Clostridia; Lachnospirales; Lachnospiraceae; Lachnoclostridium; [Clostridium] scindens
Glycoside Hydrolases (GH) in 27 proteins; GlycosylTransferases (GT) in 31 proteins; Carbohydrate Esterases (CE) in 6 proteins; Carbohydrate-Binding Modules (CBM) in 10 proteins

GH2
  KPGFFKBI_02630 (CbgA) [WPB48686.1]
  KPGFFKBI_03982 (LacZ) [WPB50010.1]
GH13
  KPGFFKBI_01166 [WPB47245.1]
GH18
  KPGFFKBI_04163 [WPB50188.1]
GH25
  KPGFFKBI_02660 [WPB48716.1]
GH25+CBM50+CBM50
  KPGFFKBI_00177 [WPB46285.1]
GH32
  KPGFFKBI_00241 (SacA) [WPB46345.1]
  KPGFFKBI_03602 [WPB49630.1]
  KPGFFKBI_02815 (ScrB) [WPB48871.1]
GH42
  KPGFFKBI_03843 (fragment) [WPB49871.1]
GH43
  KPGFFKBI_03652 [WPB49680.1]
GH73
  KPGFFKBI_01221 [WPB47300.1]
  KPGFFKBI_04084 [WPB50109.1]
GH77
  KPGFFKBI_00433 (Malq_1) [WPB46531.1]
  KPGFFKBI_02967 (Malq_2) [WPB49023.1]
GH112
  KPGFFKBI_00324 (LnpA) [WPB46425.1]
GH123
  KPGFFKBI_01824 [WPB47898.1]
  KPGFFKBI_03219 [WPB49265.1]
GH172
  KPGFFKBI_03598 [WPB49626.1]
GH190
  KPGFFKBI_01838 [WPB47912.1]
GHnc
  KPGFFKBI_02699 [WPB48755.1]
GT2
  KPGFFKBI_01269 (YfdH) [WPB47348.1]
  KPGFFKBI_01966 (TuaG) [WPB48037.1]
  KPGFFKBI_02706 (ArnC) [WPB48762.1]
  KPGFFKBI_02679 [WPB48735.1]
  KPGFFKBI_02691 [WPB48747.1]
  KPGFFKBI_02714 (YkoT) [WPB48770.1]
  KPGFFKBI_02701 [WPB48757.1]
  KPGFFKBI_02694 [WPB48750.1]
  KPGFFKBI_01968 [WPB48039.1]
  KPGFFKBI_02692 [WPB48748.1]
  KPGFFKBI_03114 [WPB49168.1]
  KPGFFKBI_02684 [WPB48740.1]
  KPGFFKBI_02707 [WPB48763.1]
GT4
  KPGFFKBI_02703 [WPB48759.1]
  KPGFFKBI_02548 [WPB48606.1]
  KPGFFKBI_01972 (PglH) [WPB48043.1]
GT4+GT4
  KPGFFKBI_02693 (MshA) [WPB48749.1]
GT5
  KPGFFKBI_02174 (GlgA) [WPB48242.1]
GT28
  KPGFFKBI_01510 (UgtP) [WPB47584.1]
  KPGFFKBI_04141 (MurG) [WPB50166.1]
GT35
  KPGFFKBI_01913 (Glgp_1) [WPB47984.1]
  KPGFFKBI_04178 (Glgp_2) [WPB50203.1]
GT51
  KPGFFKBI_02802 (MrcA) [WPB48858.1]
  KPGFFKBI_03251 (MtgA) [WPB49297.1]
GT119
  KPGFFKBI_02591 (Ftsw_1) [WPB48648.1]
  KPGFFKBI_02601 (Ftsw_2) [WPB48658.1]
  KPGFFKBI_02283 (RodA) [WPB48351.1]
  KPGFFKBI_02100 (Mrdb_2) [WPB48168.1]
GTnc
  KPGFFKBI_01313 [WPB47391.1]
  KPGFFKBI_02702 [WPB48758.1]
  KPGFFKBI_01969 [WPB48040.1]
CE4
  KPGFFKBI_00840 [WPB46932.1]
  KPGFFKBI_01934 [WPB48005.1]
  KPGFFKBI_02669 (PdaA) (fragment) [WPB48725.1]
  KPGFFKBI_02527 [WPB48585.1]
  KPGFFKBI_01511 [WPB47585.1]
CE9
  KPGFFKBI_01151 (NagA) [WPB47230.1]
CBM12
  KPGFFKBI_00078 [WPB46186.1]
CBM34+GH13
  KPGFFKBI_00217 (TvaI) [WPB46325.1]
CBM48+GH13
  KPGFFKBI_04098 (Glgb_2) [WPB50123.1]
  KPGFFKBI_02492 (Glgx_2) [WPB48550.1]
  KPGFFKBI_02484 (Glgb_1) [WPB48542.1]
  KPGFFKBI_01885 (Glgx_1) [WPB47957.1]
CBM50
  KPGFFKBI_00233 [WPB46341.1]
  KPGFFKBI_00435 [WPB46533.1]
CBM50+GH18
  KPGFFKBI_01918 (SleL) [WPB47989.1]